Pathway: Carbapenem biosynthesis - Campylobacter jejuni subsp. jejuni NCTC 11168 = ATCC 700819
KEGG pathway cje00332
Organism: Campylobacter jejuni subsp. jejuni NCTC 11168 = ATCC 700819 (Prokaryotes > Bacteria > Campylobacterota > Campylobacter)
Derived from the reference map by orthology, which does not show that the pathway is active here.
Class: Metabolism > Biosynthesis of other secondary metabolites

Reactions
L-Glutamate => L-Glutamyl 5-phosphate. ATP + L-Glutamate <=> ADP + L-Glutamyl 5-phosphate (R00239, EC 2.7.2.11). Catalysed by glutamate 5-kinase: proB (Cj0097).
L-Glutamyl 5-phosphate => L-Glutamate 5-semialdehyde. L-Glutamate 5-semialdehyde + Orthophosphate + NADP+ <=> L-Glutamyl 5-phosphate + NADPH + H+ (R03313, EC 1.2.1.41). Catalysed by glutamate-5-semialdehyde dehydrogenase: proA (Cj0558c).
